Organism: Avicennia marina
Source: MapMan bin assignment (PLAZA 5.0)

Genes assigned to this bin (2):
- MSTRG.27392
- MSTRG.8209

MapMan bin: Protein biosynthesis > translation initiation > Pre-Initiation Complex (PIC) module > eIF2 Met-tRNA binding factor activity > eIF2-regulatory factor (eIF5C)
Identifier: 17.4.1.2.4
Parent bin: Protein biosynthesis > translation initiation > Pre-Initiation Complex (PIC) module > eIF2 Met-tRNA binding factor activity
